Pathway: Cyanoamino acid metabolism - Brucella ceti TE28753-12
KEGG pathway bcee00460
Organism: Brucella ceti TE28753-12 (Prokaryotes > Bacteria > Alphaproteobacteria > Brucella)
Genes are placed on KEGG's reference pathway by orthology. The organism may not use every step.
Only part of this genome's gene assignments is listed here.
Class: Metabolism > Metabolism of other amino acids

[Reactions]
- L-Asparagine => L-Aspartate. L-Asparagine + H2O <=> L-Aspartate + Ammonia (R00485, EC 3.5.1.1). Catalysed by L-asparaginase: V568_100111.
- Glycine <=> L-Serine. 5,10-Methylenetetrahydrofolate + Glycine + H2O <=> Tetrahydrofolate + L-Serine (R00945, EC 2.1.2.1). Catalysed by glycine hydroxymethyltransferase: V568_101359.
